Beta-alanine metabolism in Coprococcus comes ERR1022476
Subsystem of AGORA2 Coprococcus comes ERR1022476, a genome-scale metabolic model of Coprococcus comes ERR1022476, version 2.01. It holds 4 reactions and 2 genes.

- 4-Aminobutanal + H2O + NAD+ → 4-Aminobutanoate + 2 H+ + NADH in the cytosol. Aminobutyraldehyde Dehydrogenase (EC 1.2.1.-, 1.2.1.19, 1.2.1.3), encoded by ERR1022476.contigs.RAST.CDS.2347. Rhea 19108; KEGG R02549; MetaNetX MNXR95191.
- 4-Aminobutanal + H2O + NADP+ ⇌ 4-Aminobutanoate + 2 H+ + NADPH in the cytosol. 4-Aminobutyraldehyde:nad[c]+ oxidoreductase (EC 1.2.1.3), encoded by ERR1022476.contigs.RAST.CDS.2347. MetaNetX MNXR14923.
- L-aspartate + H+ → beta-alanine + CO2 in the cytosol. Aspartate 1-Decarboxylase (EC 4.1.1.11, 4.1.1.15), encoded by ERR1022476.contigs.RAST.CDS.1728. Rhea 19500; KEGG R00489; MetaNetX MNXR96077.
- beta-Aminopropion aldehyde + H2O + NAD+ → beta-alanine + 2 H+ + NADH in the cytosol. Beta-Aminopropion Aldehyde:NAD+ Oxidoreductase, encoded by ERR1022476.contigs.RAST.CDS.2347. MetaNetX MNXR95891.

Genes: ERR1022476.contigs.RAST.CDS.2347, ERR1022476.contigs.RAST.CDS.1728